L-lysine biosynthesis via AAA pathway in Salpingoeca rosetta

Class: Amino-acid biosynthesis. Proteins placed by automatic annotation (unreviewed entries).

Sub-pathway: L-alpha-aminoadipate from 2-oxoglutarate
Step 1 of 5: homocitrate synthase (EC 2.3.3.14). Genes: PTSG_03420 (F2U554)
  acetyl-CoA + 2-oxoglutarate + H2O = (2R)-homocitrate + CoA + H(+) [RHEA:12929]
Step 3 of 5: homoaconitate hydratase (EC 4.2.1.36). Genes: PTSG_09627 (F2ULJ3)
  (2R,3S)-homoisocitrate = cis-homoaconitate + H2O [RHEA:15485]

Sub-pathway: L-lysine from L-alpha-aminoadipate (fungal route)
Step 3 of 3: saccharopine dehydrogenase (NAD(+), L-lysine-forming) (EC 1.5.1.7). Genes: PTSG_00686 (F2TX69)
  L-saccharopine + NAD(+) + H2O = L-lysine + 2-oxoglutarate + NADH + H(+) [RHEA:12440]
